Familial hyperlipidemia type 4
Organism: Pan troglodytes. WikiPathways WP5111.
This pathway was inferred from Homo sapiens pathway WP5111.gpml (WP5111_r141690) with a 96.0% conversion rate.
Classified as: disease pathway; hyperlipoproteinemia type IV; familial hyperlipidemia; hepatocyte

Familial hyperlipidemias are classified according to the Fredrickson classification. Type IV familial hyperlipidemia is also known as familial hypertriglyceridemia. Typ IV is mostly linked to in increased VLDL within the blood. This is from both an increased production as well as a decreased elimination of VLDL. 
The increased production is caused by mutations of GCKR. This gene inhibits glucokinase, which would lead to less triglycerides produced in the liver. These triglycerides would then increase the amount of VLDL in the blood. Mutations in GCKR would therefore lead to increased VLDL. 
A decreased elimination is caused by APOA5. APOA5 plays a role in the hydrolysis of VDLD by LPL. Mutations in this gene would therefore lead to a decrease of this hydrolysis.

How the pathway is wired:
- GCKR inhibits GCK (PMID 22281838)
- GCKR leads to Familial hypertriglyceridemia (PMID 26561703, 20657596)
- GCK leads to Malonyl-CoA (PMID 22281838)
- Malonyl-CoA is converted to Fatty acid (catalysed by FAS; PMID 21811631)
- Fatty acid is converted to Acyl-CoA (catalysed by ACSS1; PMID 21811631)
- Acyl-CoA is converted to Triglyceride (catalysed by DGAT2; PMID 21811631)
- Triglyceride leads to PDIA2:MTTP complex (dashed line; PMID 32557261)
- PDIA2:MTTP complex leads to Triglyceride (dashed line; PMID 32557261)
- Triglyceride stimulates VLDL (PMID 22281838)
- VLDL is converted to IDL (catalysed by GPIHBP1:LPL complex (itself stimulated by APOC2 (itself catalysed by APOA5)); PMID 26247089, 29100061)
- VLDL is converted to HDL (catalysed by CETP; PMID 26247089, 23055695, 24426196)
- IDL leads to LRP1 (dashed line; transport; PMID 31676439)
- IDL is converted to LDL (catalysed by LIPC; PMID 26247089, 24426196)
- IDL is converted to HDL (catalysed by CETP; PMID 26247089, 23055695, 24426196)
- LRP1 leads to (Cholesterol, Triglyceride, Phospholipid) (dashed line; transport; PMID 22461740)
- LDL leads to LDLR (dashed line; transport; PMID 31676439, 22461740)
- LDLR leads to (Cholesterol, Triglyceride, Phospholipid) (dashed line; transport; PMID 22461740)
- HDL is converted to VLDL (catalysed by CETP; PMID 26247089, 23055695)
- HDL is converted to IDL (catalysed by CETP; PMID 26247089, 23055695, 24426196)
- LMF1 stimulates LPL (catalysed by SEL1L; PMID 29100061)
- LPL binds GPIHBP1 (dashed line; PMID 29100061)
- GPIHBP1 is converted to GPIHBP1:LPL complex (PMID 29100061)
- Familial hyperlipidemia leads to Type IV
- Type IV leads to Familial hypertriglyceridemia
- APOA5 leads to Familial hypertriglyceridemia (PMID 26561703, 20657596)
- Cholesterol is converted to HDL (catalysed by LCAT; PMID 28766509)
- Lipoprotein is converted to HDL (catalysed by APOA2:APOA4:APOA1:PLTP complex; PMID 30249788, 30333156, 28766509, 32120838, 31462513)

Members (22): DGAT2, GCK, GCKR, FAS, SEL1L, APOA2, LRP1, APOA4, CETP, LIPC, APOA1, LCAT, LDLR, PLTP, LPL, LMF1, GPIHBP1, APOC2, APOA5, ACSS1, PDIA2, MTTP

Compounds: Malonyl-CoA (CHEBI:15531), VLDL (CHEBI:39027), Cholesterol (CHEBI:16113), HDL (CHEBI:47775), LDL (CHEBI:47774), Lipoprotein (CHEBI:6495), IDL (CHEBI:132933), Fatty acid (CHEBI:35366), Acyl-CoA (CHEBI:15522), Triglyceride (CHEBI:17855), Phospholipid (CHEBI:16247)

Diagram labels: Liver; Legend; Gene/protein; Metabolite
Literature for components:
- CETP: PMID 24426196
References:
- Obinata H et al. (2019) Identification of ApoA4 as a sphingosine 1-phosphate chaperone in ApoM- and albumin-deficient mice. J Lipid Res. PMID 31462513
- Todur SP et al. (2013) Association of CETP and LIPC Gene Polymorphisms with HDL and LDL Sub-fraction Levels in a Group of Indian Subjects: A Cross-Sectional Study. Indian J Clin Biochem. PMID 24426196
- Ayhan H et al. (2017) SCARB1Gene Polymorphisms and HDL Subfractions in Coronary Artery Disease. In Vivo. PMID 28882953
- Boughanem H et al. (2020) Association between theAPOA2rs3813627 Single Nucleotide Polymorphism and HDL and APOA1 Levels Through BMI. Biomedicines. PMID 32120838
- Lucero D et al. (2020) Interleukin 10 promotes macrophage uptake of HDL and LDL by stimulating fluid-phase endocytosis. Biochim Biophys Acta Mol Cell Biol Lipids. PMID 31676439
- Chait A et al. (2000) Hypertriglyceridemia: Pathophysiology, Role of Genetics, Consequences, and Treatment . PMID 26561703
- Geller AS et al. (2018) Genetic and secondary causes of severe HDL deficiency and cardiovascular disease. J Lipid Res. PMID 30333156
- Rhainds D et al. (2004) The role of scavenger receptor class B type I (SR-BI) in lipid trafficking. defining the rules for lipid traders. Int J Biochem Cell Biol. PMID 14592533
- Liu M et al. (2019) N-terminal mutation of apoA-I and interaction with ABCA1 reveal mechanisms of nascent HDL biogenesis. J Lipid Res. PMID 30249788
- Tosheska Trajkovska K et al. (2017) High-density lipoprotein metabolism and reverse cholesterol transport: strategies for raising HDL cholesterol. Anatol J Cardiol. PMID 28766509
- Pillois X et al. (2012) Constitutive inhibition of plasma CETP by apolipoprotein C1 is blunted indyslipidemic patients with coronary artery disease. J Lipid Res. PMID 22474067
- Gaudet D et al. (2014) Targeting APOC3 in the familial chylomicronemia syndrome. N Engl J Med. PMID 25470695
- Johansen CT et al. (2010) Excess of rare variants in genes identified by genome-wide association study of hypertriglyceridemia. Nat Genet. PMID 20657596
- Burnett JR et al. (1993) Familial Lipoprotein Lipase Deficiency . PMID 20301485
- Feingold KR (2000) Introduction to Lipids and Lipoproteins . PMID 26247089
- Jeong YS et al. (2011) Integrated expression profiling and genome-wide analysis of ChREBP targets reveals the dual role for ChREBP in glucose-regulated gene expression. PLoS One. PMID 21811631
- Goldberg AS et al. (2012) Cholesteryl ester transfer protein inhibitors for dyslipidemia: focus on dalcetrapib. Drug Des Devel Ther. PMID 23055695
- Go GW et al. (2012) Low-density lipoprotein receptor (LDLR) family orchestrates cholesterol homeostasis. Yale J Biol Med. PMID 22461740
- Stefanutti C (2020) Lomitapide-a Microsomal Triglyceride Transfer Protein Inhibitor for Homozygous Familial Hypercholesterolemia. Curr Atheroscler Rep. PMID 32557261
- Wolska A et al. (2017) Apolipoprotein C-II: New findings related to genetics, biochemistry, and role in triglyceride metabolism. Atherosclerosis. PMID 29100061
- Huang A et al. (2018) Sexually Dimorphic Regulation of EET Synthesis and Metabolism: Roles of Estrogen. Front Pharmacol. PMID 30420806
- Valenti L et al. (2012) Unraveling the genetics of fatty liver in obese children: additive effect of P446L GCKR and I148M PNPLA3 polymorphisms. Hepatology. PMID 22281838